# Lipid metabolism > lipid degradation > phospholipase activities > phospholipase D activities > phospholipase D (PLD-zeta)

Organism: Zea mays
Source: MapMan bin assignment (PLAZA 5.0)

Genes assigned to this bin (2):
- LOC100272416 (phospholipase D family protein)
- LOC103630236 (phospholipase D zeta 1)

Identifier: 5.7.2.4.5
Parent bin: Lipid metabolism > lipid degradation > phospholipase activities > phospholipase D activities
